Subunit: EIF2S1
Organism: Homo sapiens

Predicted complexes listed under this subunit:
1. EIF1AY, EIF2S1, EIF1AX [hu.MAP3]
2. EIF2S1, EIF2S2, EIF2B2, FOXRED1, EIF2B3, EIF2B4 [Compleat, NetworkBlast]